One subsystem of EMBL GEMs Plautia stali symbiont, a genome-scale metabolic model of Plautia stali symbiont: 5 reactions and 5 genes.
The model file names no subsystems; reactions are grouped by the subsystem or pathway that their identifiers have in BiGG, VMH, KEGG or MetaCyc, so a group may be only a fragment of its pathway.

1. 4 hydroxyphenylacetate 3 monooxygenase FADH2, EC 1.14.14.9
   Flavin adenine dinucleotide reduced + O2 + 4-Hydroxyphenylacetate => Flavin adenine dinucleotide oxidized + H2O + 3-4-Dihydroxyphenylacetate  (cytosol)
   Genes: WP_010616913.1

2. 3 4 dihydroxyphenylacetate 2 3 dioxygenase, EC 1.13.11.15
   O2 + 3-4-Dihydroxyphenylacetate => H+ + 2-Hydroxy-5-carboxymethylmuconate-Semialdehyde  (cytosol)

3. 4 carboxy 2 hydroxymuconate 6 semialdehyde dehydrogenase, EC 1.2.1.60
   H2O + Nicotinamide adenine dinucleotide + 2-Hydroxy-5-carboxymethylmuconate-Semialdehyde => 2 H+ + Nicotinamide adenine dinucleotide - reduced + 5-Carboxymethyl-2-hydroxymuconate  (cytosol)
   Genes: WP_010618477.1

4. 4 hydroxyphenylacetate 3 monooxygenase nadh, EC 1.14.14.9
   H+ + Nicotinamide adenine dinucleotide - reduced + O2 + 4-Hydroxyphenylacetate => H2O + Nicotinamide adenine dinucleotide + 3-4-Dihydroxyphenylacetate  (cytosol)
   Genes: WP_010616913.1 or WP_041387028.1

5. 5 carboxy 2 oxohept 3 enedioate decarboxylation
   H+ + 5-Carboxy-2-oxohept-3-enedioate => CO2 + 2-Hydroxyhepta-2-4-dienedioate  (cytosol)
   Genes: WP_010615731.1 or WP_010616398.1

Genes: WP_010616913.1, WP_010618477.1, WP_041387028.1, WP_010615731.1, WP_010616398.1

Subsystem: 4 hydroxyphenylacetate catabolism